Acetyl-CoA biosynthesis in Brevibacillus gelatini

Class: Metabolic intermediate biosynthesis. Proteins placed by automatic annotation (unreviewed entries).

Sub-pathway: acetyl-CoA from acetate
Step 1 of 2: acetate kinase (EC 2.7.2.1). Genes: ackA (EDM57_15460, A0A3M8AV40)
  acetate + ATP = acetyl phosphate + ADP [RHEA:11352]
